Degradation of AXIN

Organism: Caenorhabditis elegans
Source: Reactome R-CEL-4641257; GO: positive regulation of canonical Wnt signaling pathway (GO:0090263)

Inferred computationally, by protein orthology, from the curated human pathway; names of forms and residue numbers follow that pathway's proteins.

Evidence (PubMed): 22363759, 21478859, 20858899, 21799911, 14551908

Part of: TCF dependent signaling in response to WNT

Steps in order:

Step 1. Tankyrase binds AXIN
Reaction: TNKS1/2 + pry-1 => AXIN:TNKS
Takes place in: cytosol
Where:
  TNKS1/2 = any of TNKS2 (F45F2.10), TNKS (F45F2.10)
  AXIN:TNKS = complex of TNKS1/2, pry-1
Evidence (PubMed): 19759537, 22440753, 19125156
Next: step 2

Step 2. Tankyrase ADP-ribosylates AXIN
Reaction: AXIN:TNKS + NAD => NAM + RibC-AXIN:TNKS
Takes place in: cytosol
Catalysed by: AXIN:TNKS, NAD+ poly-ADP-ribosyltransferase activity (active unit: TNKS1/2) (EC 2.4.2.30)
Where:
  NAM = nicotinamide
  RibC-AXIN:TNKS = complex of phospho-pry-1 {adenosine diphosphoribosyl (ADP-ribosyl) modified residue}, TNKS1/2
Evidence (PubMed): 19759537, 21478859, 21799911, 16884355, 22440753, 23144924
Next: step 3

Step 3. RNF146 binds RibC-AXIN:TNKS complex
Reaction: RNF146 (Y105E8A.14) + RibC-AXIN:TNKS => RibC-AXIN:TNKS:RNF146
Takes place in: cytosol
Where:
  RibC-AXIN:TNKS:RNF146 = complex of RNF146 (Y105E8A.14), RibC-AXIN:TNKS
Evidence (PubMed): 21478859, 21799911
Next: step 4

Step 4. RNF146 ubiquitinates ADP-ribosylated AXIN
Reaction: RibC-AXIN:TNKS:RNF146 + ubiquitin => Ub-RibC-AXIN:TNKS:RNF146
Takes place in: cytosol
Catalysed by: RibC-AXIN:TNKS:RNF146, ubiquitin protein ligase activity (active unit: RNF146 (Y105E8A.14)) (EC 2.3.2.-)
Where:
  ubiquitin = any of UBB(1-76) (F52C6.3), UBB(77-152) (F52C6.3), UBB(153-228) (F52C6.3), Homologues of UBC(1-76), Homologues of UBC(77-152), Homologues of UBC(153-228), Homologues of UBC(229-304), Homologues of UBC(305-380), Homologues of UBC(381-456), Homologues of UBC(457-532), Homologues of UBC(533-608), Homologues of UBC(609-684)
  Homologues of UBC(1-76) = any of ubq-1, ubq-2
  Homologues of UBC(77-152) = any of ubq-1, ubq-2
  Homologues of UBC(153-228) = any of ubq-1, ubq-2
  Homologues of UBC(229-304) = any of ubq-1, ubq-2
  Homologues of UBC(305-380) = any of ubq-1, ubq-2
  Homologues of UBC(381-456) = any of ubq-1, ubq-2
  Homologues of UBC(457-532) = any of ubq-1, ubq-2
  Homologues of UBC(533-608) = any of ubq-1, ubq-2
  Homologues of UBC(609-684) = any of ubq-1, ubq-2
  Ub-RibC-AXIN:TNKS:RNF146 = complex of RNF146 (Y105E8A.14), phospho-pry-1 {adenosine diphosphoribosyl (ADP-ribosyl) modified residue, ubiquitinylated lysine}, TNKS1/2
Evidence (PubMed): 21478859, 21799911
Next: step 5

Step 5. Ub-RibC-AXIN is degraded by the proteasome
Reaction: Ub-RibC-AXIN:TNKS:RNF146 => RNF146 (Y105E8A.14) + ubiquitin + TNKS1/2
Takes place in: cytosol
Catalysed by: 26S proteasome, endopeptidase activity
Where:
  26S proteasome = complex of 19S regulatory particle, 20S core particle
  19S regulatory particle = complex of 19S RP lid, 19S RP base
  19S RP lid = complex of 19S RP lid particle 2, rpn-12
  19S RP lid particle 2 = complex of 19S RP lid particle 3, 19S RP Lid Module 1
  19S RP lid particle 3 = complex of rpn-3, rpn-7, Ghost homologue of SEM1
  19S RP Lid Module 1 = complex of rpn-6.1, PSMD7:PSMD12:PSMD13:PSMD14
  PSMD7:PSMD12:PSMD13:PSMD14 = complex of rpn-8, rpn-5, rpn-9, PSMD14 (rpn-11)
  19S RP base = complex of rpn-13, rpn-2, PSMC4:PSMC5, PSMC2:PSMC1:PSMD2, PSMC3:PSMC6
  PSMC4:PSMC5 = complex of PSMC5 (rpt-6), PSMC4 (rpt-3)
  PSMC2:PSMC1:PSMD2 = complex of rpn-1, PSMC2:PSMC1
  PSMC2:PSMC1 = complex of PSMC1 (rpt-2), PSMC2 (rpt-1)
  PSMC3:PSMC6 = complex of PSMC3 (rpt-5), PSMC6 (rpt-4)
  20S core particle = complex of 2 20S CP inner ring, 2 20S CP outer ring
  20S CP inner ring = complex of pbs-3, pbs-7, pbs-2, pbs-5, pbs-4, pbs-1, Ghost homologue of PSMB1
  20S CP outer ring = complex of Ghost homologue of PSMA3, pas-1, pas-5, pas-3, pas-6, pas-2, pas-4
Evidence (PubMed): 21478859, 19759537, 21799911

Members (35): F45F2.10, F52C6.3, Y105E8A.14, pas-1, pas-2, pas-3, pas-4, pas-5, pas-6, pbs-1, pbs-2, pbs-3, pbs-4, pbs-5, pbs-7, pry-1, rpn-1, rpn-11, rpn-12, rpn-13, rpn-2, rpn-3, rpn-5, rpn-6.1, rpn-7, rpn-8, rpn-9, rpt-1, rpt-2, rpt-3, rpt-4, rpt-5, rpt-6, ubq-1, ubq-2